Organism: Pollutimonas subterranea. Proteins placed by automatic annotation (unreviewed entries).

Member: aconitate hydratase (EC 4.2.1.3); 2-methylcitrate dehydratase (EC 4.2.1.79). Genes: prpD (CR159_03110, A0A2N4U894)
  citrate = D-threo-isocitrate [RHEA:10336]
  (2S,3S)-2-methylcitrate = 2-methyl-cis-aconitate + H2O [RHEA:17725]
Member: aconitate hydratase (EC 4.2.1.3); 2-methylisocitrate dehydratase (EC 4.2.1.99). Genes: acnB (CR159_03125, A0A2N4U8B4)
  citrate = D-threo-isocitrate [RHEA:10336]
  (2S,3R)-3-hydroxybutane-1,2,3-tricarboxylate = 2-methyl-cis-aconitate + H2O [RHEA:17941]
Member: methylisocitrate lyase (EC 4.1.3.30). Genes: prpB (CR159_03090, A0A2N4U886)
  (2S,3R)-3-hydroxybutane-1,2,3-tricarboxylate = pyruvate + succinate [RHEA:16809]

Pathway: propanoate degradation (organic acid metabolism) in Pollutimonas subterranea.
